D-alanine biosynthesis in Lysobacter soli

Class: Amino-acid biosynthesis. Proteins placed by automatic annotation (unreviewed entries).

Sub-pathway: D-alanine from L-alanine
Step 1 of 1: alanine racemase (EC 5.1.1.1). Genes: alr (DX912_00605, A0A3D8VIX0)
  L-alanine = D-alanine [RHEA:20249]
